Organism: Sulfurifustis variabilis. Proteins placed by automatic annotation (unreviewed entries).

Sub-pathway: AMP from IMP
Step 1 of 2: adenylosuccinate synthase (EC 6.3.4.4). Genes: purA (SVA_1922, A0A1B4V4Y3)
  IMP + L-aspartate + GTP = N(6)-(1,2-dicarboxyethyl)-AMP + GDP + phosphate + 2 H(+) [RHEA:15753]
Step 2 of 2: adenylosuccinate lyase (EC 4.3.2.2). Genes: SVA_2259 (A0A1B4V5K2)
  (2S)-2-[5-amino-1-(5-phospho-beta-D-ribosyl)imidazole-4-carboxamido]succinate = 5-amino-1-(5-phospho-beta-D-ribosyl)imidazole-4-carboxamide + fumarate [RHEA:23920]
  N(6)-(1,2-dicarboxyethyl)-AMP = fumarate + AMP [RHEA:16853]

Pathway: AMP biosynthesis via de novo pathway (purine metabolism) in Sulfurifustis variabilis.
